# Amino sugar and nucleotide sugar metabolism - Entamoeba dispar
KEGG pathway edi00520
Organism: Entamoeba dispar (Eukaryotes > Protists > Amoebozoa > Entamoeba)
Projected from a reference pathway through KEGG orthologs, so not all of it need apply to this organism.
Class: Metabolism > Glycan biosynthesis and metabolism

UDP-Glc biosynthesis, Glc => UDP-Glc (module M00549, complete in this genome):
1) alpha-D-Glucose => alpha-D-Glucose 6-phosphate. ATP + alpha-D-Glucose <=> ADP + alpha-D-Glucose 6-phosphate (R01786, EC 2.7.1.1). Catalysed by hexokinase: EDI_295250.
2) alpha-D-Glucose 6-phosphate <=> D-Glucose 1-phosphate. D-Glucose 1-phosphate <=> alpha-D-Glucose 6-phosphate (R00959, EC 5.4.2.2). Catalysed by phosphoglucomutase: EDI_174890, EDI_320690.
3) D-Glucose 1-phosphate <=> UDP-glucose. UTP + D-Glucose 1-phosphate <=> Diphosphate + UDP-glucose (R00289, EC 2.7.7.9). Catalysed by UTP--glucose-1-phosphate uridylyltransferase: EDI_026840.

GDP-Man biosynthesis, Man => GDP-Man (module M01015, complete in this genome):
1) D-Mannose => D-Mannose 6-phosphate. ATP + D-Mannose <=> ADP + D-Mannose 6-phosphate (R01326, EC 2.7.1.1). Catalysed by hexokinase: EDI_295250.
2) D-Mannose 6-phosphate <=> D-Mannose 1-phosphate (R01818, EC 5.4.2.8). Catalysed by phosphomannomutase: EDI_127230; phosphomannomutase: EDI_165190.
3) D-Mannose 1-phosphate <=> GDP-mannose. GTP + D-Mannose 1-phosphate <=> Diphosphate + GDP-mannose (R00885, EC 2.7.7.13). Catalysed by mannose-1-phosphate guanylyltransferase: EDI_315800.

UDP-GlcNAc biosynthesis, eukaryotes, Fru-6P => UDP-GlcNAc (module M00892, partly present):
1) D-Fructose 6-phosphate => D-Glucosamine 6-phosphate. L-Glutamine + D-Fructose 6-phosphate <=> L-Glutamate + D-Glucosamine 6-phosphate (R00768, EC 2.6.1.16). Catalysed by glutamine---fructose-6-phosphate transaminase (isomerizing): EDI_229950.
2) D-Glucosamine 6-phosphate => N-Acetyl-D-glucosamine 6-phosphate. Acetyl-CoA + D-Glucosamine 6-phosphate <=> CoA + N-Acetyl-D-glucosamine 6-phosphate (R02058, EC 2.3.1.4). Catalysed by glucosamine-phosphate N-acetyltransferase: EDI_158590, EDI_272940.
3) N-Acetyl-D-glucosamine 6-phosphate <=> N-Acetyl-alpha-D-glucosamine 1-phosphate. Reaction R08193. No gene is listed for this step.
4) N-Acetyl-alpha-D-glucosamine 1-phosphate => UDP-N-acetyl-alpha-D-glucosamine. UTP + N-Acetyl-alpha-D-glucosamine 1-phosphate <=> Diphosphate + UDP-N-acetyl-alpha-D-glucosamine (R00416, EC 2.7.7.23). Catalysed by UDP-N-acetylglucosamine/UDP-N-acetylgalactosamine diphosphorylase: EDI_201500, EDI_308630.

Further reactions:
- N-Acetyl-alpha-D-galactosamine 1-phosphate <=> UDP-N-acetyl-D-galactosamine. UTP + N-Acetyl-alpha-D-galactosamine 1-phosphate <=> Diphosphate + UDP-N-acetyl-D-galactosamine (R10183, EC 2.7.7.83). Catalysed by UDP-N-acetylglucosamine/UDP-N-acetylgalactosamine diphosphorylase: EDI_201500, EDI_308630.
- D-Fructose 6-phosphate <=> D-Mannose 6-phosphate. D-Mannose 6-phosphate <=> D-Fructose 6-phosphate (R00772, EC 5.3.1.8). Catalysed by mannose-6-phosphate isomerase: EDI_074350.
- alpha-D-Galactose => alpha-D-Galactose 1-phosphate. ATP + alpha-D-Galactose <=> ADP + alpha-D-Galactose 1-phosphate (R01092, EC 2.7.1.6). Catalysed by galactokinase: EDI_145950.
- UDP-glucose <=> UDP-alpha-D-galactose (R00291, EC 5.1.3.2). Catalysed by UDP-glucose 4-epimerase: EDI_211990.
- D-Glucosamine 6-phosphate => D-Fructose 6-phosphate. D-Glucosamine 6-phosphate + H2O <=> D-Fructose 6-phosphate + Ammonia (R00765, EC 3.5.99.6). Catalysed by glucosamine-6-phosphate deaminase: EDI_063870.
- UDP-N-acetyl-alpha-D-glucosamine => Chitin. UDP-N-acetyl-alpha-D-glucosamine + Chitin <=> UDP + Chitin (R02335, EC 2.4.1.16). Catalysed by chitin synthase: EDI_271680.
- Chitin => N-Acetyl-D-glucosamine. Chitin + H2O <=> N-Acetyl-D-glucosamine + Chitin (R01206, EC 3.2.1.14). Catalysed by chitinase: EDI_120190.
- D-Glucosamine => D-Glucosamine 6-phosphate. ATP + D-Glucosamine <=> ADP + D-Glucosamine 6-phosphate (R01961, EC 2.7.1.1). Catalysed by hexokinase: EDI_295250.
- Chitin => Chitobiose. Chitin + H2O <=> Chitobiose + Chitin (R02334, EC 3.2.1.14). Catalysed by chitinase: EDI_120190.
- Chitobiose => N-Acetyl-D-glucosamine. Chitobiose + H2O <=> 2 N-Acetyl-D-glucosamine (R00022, EC 3.2.1.52). Catalysed by hexosaminidase: EDI_097190, EDI_146160, EDI_335100.
- alpha-D-Glucose 6-phosphate <=> beta-D-Fructose 6-phosphate (R02740, EC 5.3.1.9). Catalysed by glucose-6-phosphate isomerase: EDI_343710.
- alpha-D-Glucose 6-phosphate <=> D-Fructose 6-phosphate (R13199, EC 5.3.1.9). Catalysed by glucose-6-phosphate isomerase: EDI_343710.
- D-Fructose => D-Fructose 6-phosphate. ATP + D-Fructose <=> ADP + D-Fructose 6-phosphate (R00760, EC 2.7.1.1, 2.7.1.4). Catalysed by hexokinase: EDI_295250; fructokinase: EDI_079180.

Compounds on the reference map, across all species:
UDP-glucose; D-Glucose; UDP-N-acetyl-alpha-D-glucosamine; UDP-alpha-D-galactose; D-Fructose 6-phosphate; D-Fructose; GDP-mannose; D-Glucose 1-phosphate; N-Acetyl-D-glucosamine; D-Mannose; UDP-glucuronate; D-Xylose; UDP-D-xylose; D-Glucuronate; UDP-N-acetyl-D-galactosamine; D-Arabinose; L-Arabinose; alpha-D-Glucose; D-Mannose 6-phosphate; GDP-L-fucose; D-Glucosamine; D-Galacturonate; D-Glucosamine 6-phosphate; N-Acetyl-D-glucosamine 6-phosphate; GDP-glucose; alpha-D-Galactose 1-phosphate; Chitin; ADP-glucose; CDP-glucose; UDP-D-galacturonate; D-Mannose 1-phosphate; N-Acetyl-D-mannosamine; alpha-D-Glucose 6-phosphate; Pectin; Chitosan; dTDP-glucose; UDP-L-arabinose; GDP-D-mannuronate; alpha-D-Galactose; L-Fucose; UDP-N-acetylmuramate; N-Acetyl-D-galactosamine; UDP-N-acetyl-D-mannosamine; UDP-apiose; Chitobiose; D-Galactosamine; GDP-L-galactose; 1,4-beta-D-Xylan; Arabinan; N-Acetylmuramate; L-Fucose 1-phosphate; UDP-alpha-D-galactofuranose; alpha-D-Xylose 1-phosphate; beta-L-Arabinose 1-phosphate; 1-Phospho-alpha-D-galacturonate; N-Acetyl-D-mannosamine 6-phosphate; N-Acetyl-alpha-D-glucosamine 1-phosphate; UDP-N-acetyl-3-(1-carboxyvinyl)-D-glucosamine; D-Glucuronate 1-phosphate; D-Glucosaminide; alpha-D-Glucosamine 1-phosphate; N-Acetyl-D-galactosamine 6-phosphate; D-Galactosamine 6-phosphate; UDP-6-sulfoquinovose; GDP-L-gulose; alpha-D-Arabinopyranose 1-phosphate; N-Acetylmuramic acid 6-phosphate; GDP-D-arabinopyranose; N-Acetyl-alpha-D-galactosamine 1-phosphate; UDP-L-arabinofuranose; 1,6-Anhydro-N-acetyl-beta-muramate; N-Acetylmuramic acid alpha-1-phosphate; alpha-D-Galactosamine 1-phosphate

Modules complete in this genome:
- UDP-Glc biosynthesis, Glc => UDP-Glc (M00549)
- GDP-Man biosynthesis, Man => GDP-Man (M01015)
- GDP-Man biosynthesis, Fru-6P => GDP-Man (M01000)

Related pathways:
- Glycolysis / Gluconeogenesis; Pentose and glucuronate interconversions; Fructose and mannose metabolism; Galactose metabolism; Ascorbate and aldarate metabolism; Starch and sucrose metabolism; N-Glycan biosynthesis; Polyketide sugar unit biosynthesis; Biosynthesis of various nucleotide sugars
